Oxidoreductases: acting on paired donors, with incorporation or reduction of molecular oxygen. The oxygen incorporated need not be derived from O2 (EC 1.14) in the metabolic network rhea_RAT of Rattus norvegicus (Rat)

- kynurenine 3-monooxygenase: NADP(+) + 3-hydroxy-L-kynurenine + H2O <=> NADPH + H(+) + L-kynurenine + O2 [generic compartment 1]. Genes: Kmo. EC 1.14.13.9
- 4-nitrophenol 2-hydroxylase: NADP(+) + 4-nitrocatechol + H2O <=> NADPH + H(+) + 4-nitrophenol + O2 [generic compartment 1]. Genes: Cyp2e1. EC 1.14.13.n7
- trimethyllysine dioxygenase: N(6),N(6),N(6)-trimethyl-L-lysine + 2-oxoglutarate + O2 <=> CO2 + succinate + (3S)-3-hydroxy-N(6),N(6),N(6)-trimethyl-L-lysine [generic compartment 1]. Genes: Tmlhe. EC 1.14.11.8
- flavin-containing monooxygenase: NADP(+) + N,N-dimethylaniline N-oxide + H2O <=> NADPH + H(+) + N,N-dimethylaniline + O2 [generic compartment 1]. Genes: Fmo5 or Fmo1 or Fmo3 or Fmo4. EC 1.14.13.8
- trimethylamine monooxygenase: trimethylamine + NADPH + O2 <=> NADP(+) + trimethylamine N-oxide + H2O [generic compartment 1]. Genes: Fmo1 or Fmo3. EC 1.14.13.148, 1.14.13.8
- prostaglandin-endoperoxide synthase: prostaglandin G2 <=> (5Z,8Z,11Z,14Z)-eicosatetraenoate + 2 O2 [generic compartment 1]. Genes: Ptgs1 or Ptgs2. EC 1.14.99.1
- dopamine beta-monooxygenase: 2 monodehydro-L-ascorbate radical + (R)-noradrenaline + H2O <=> 2 L-ascorbate + dopamine + O2 [generic compartment 1]. Genes: Dbh. EC 1.14.17.1
- phenylalanine 4-monooxygenase: (6R)-L-erythro-5,6,7,8-tetrahydrobiopterin + O2 + L-phenylalanine <=> L-tyrosine + (4aS,6R)-4a-hydroxy-L-erythro-5,6,7,8-tetrahydrobiopterin [generic compartment 1]. Genes: Pah. EC 1.14.16.1
- tyrosine 3-monooxygenase: (6R)-L-erythro-5,6,7,8-tetrahydrobiopterin + L-tyrosine + O2 <=> L-dopa + (4aS,6R)-4a-hydroxy-L-erythro-5,6,7,8-tetrahydrobiopterin [generic compartment 1]. Genes: Th. EC 1.14.16.2
- tryptophan 5-monooxygenase: (6R)-L-erythro-5,6,7,8-tetrahydrobiopterin + L-tryptophan + O2 <=> 5-hydroxy-L-tryptophan + (4aS,6R)-4a-hydroxy-L-erythro-5,6,7,8-tetrahydrobiopterin [generic compartment 1]. Genes: Tph1 or Tph2. EC 1.14.16.4
- gamma-butyrobetaine dioxygenase: 2-oxoglutarate + O2 + 4-(trimethylamino)butanoate <=> CO2 + succinate + carnitine [generic compartment 1]. Genes: Bbox1. EC 1.14.11.1
- corticosterone 18-monooxygenase: 2 reduced [adrenodoxin] + corticosterone + O2 <=> 2 oxidized [adrenodoxin] + 18-hydroxycorticosterone + H2O [generic compartment 1]. Genes: Cyp11b-2. EC 1.14.15.5
- deoxyhypusine monooxygenase: [eIF5A protein]-deoxyhypusine + AH2 + O2 <=> [eIF5A protein]-hypusine + A + H2O [generic compartment 1]. Genes: Dohh. EC 1.14.99.29
- steroid 17alpha-monooxygenase: reduced [NADPH--hemoprotein reductase] + 17alpha-hydroxyprogesterone + O2 <=> oxidized [NADPH--hemoprotein reductase] + androst-4-ene-3,17-dione + acetate + H2O [generic compartment 1]. Genes: Cyp17a1. EC 1.14.14.19, 1.14.14.32
- steroid 11beta-monooxygenase: 2 reduced [adrenodoxin] + O2 + a steroid <=> 2 oxidized [adrenodoxin] + an 11beta-hydroxysteroid + H2O [generic compartment 1]. Genes: Cyp11b-1 or Cyp11b-2 or Cyp11b-3. EC 1.14.15.4
- procollagen-lysine 5-dioxygenase: L-lysyl-[collagen] + 2-oxoglutarate + O2 <=> (5R)-5-hydroxy-L-lysyl-[collagen] + CO2 + succinate [generic compartment 1]. Genes: Plod1 or Plod2 or Plod3. EC 1.14.11.4
- unspecific monooxygenase: an organic molecule + reduced [NADPH--hemoprotein reductase] + O2 <=> oxidized [NADPH--hemoprotein reductase] + an alcohol + H2O [generic compartment 1]. Genes: Cyp1a1 or Cyp1a2 or Cyp1b1 or Cyp2c-55 or Cyp2a1 or Cyp2a2 or Cyp2a3 or Cyp2b1 or Cyp2b2 or Cyp2b3 or Cyp2b12 or Cyp2b15 or Cyp2c-6 or Cyp2c7 or Cyp2c11 or Cyp2c12 or Cyp2c13 or Cyp2d1 or Cyp2d3 or Cyp2d4 or Cyp2d5 or Cyp2d2 or Cyp2e1 or Cyp2g1 or Cyp2j3 or Cyp2j4 or Cyp3a-1 or Cyp3a2 or Cyp3a9 or Cyp3a18 or Cyp4a8 or Cyp4b1 or Cyp4f5 or Cyp4f6. EC 1.14.14.1
- procollagen-proline 4-dioxygenase: L-prolyl-[collagen] + 2-oxoglutarate + O2 <=> trans-4-hydroxy-L-prolyl-[collagen] + CO2 + succinate [generic compartment 1]. Genes: P4ha1 or P4ha3. EC 1.14.11.2
- 25/26-hydroxycholesterol 7alpha-hydroxylase: reduced [NADPH--hemoprotein reductase] + 26-hydroxycholesterol + O2 <=> oxidized [NADPH--hemoprotein reductase] + (25R)-cholest-5-en-3beta,7alpha,26-triol + H2O [generic compartment 1]. Genes: Cyp7b1. EC 1.14.14.29
- stearoyl-CoA 9-desaturase: 2 Fe(II)-[cytochrome b5] + octadecanoyl-CoA + O2 <=> 2 Fe(III)-[cytochrome b5] + (9Z)-octadecenoyl-CoA + 2 H2O [generic compartment 1]. Genes: Scd or Scd2. EC 1.14.19.1
- calcidiol 1-monooxygenase: 2 reduced [adrenodoxin] + calcidiol + O2 <=> 2 oxidized [adrenodoxin] + calcitriol + H2O [generic compartment 1]. Genes: Cyp27b1. EC 1.14.15.18
- peptidylglycine monooxygenase: a [peptide]-C-terminal glycine + 2 L-ascorbate + O2 <=> a [peptide]-C-terminal (2S)-2-hydroxyglycine + 2 monodehydro-L-ascorbate radical + H2O [generic compartment 1]. Genes: Pam. EC 1.14.17.3
- heme oxygenase (biliverdin-producing): 3 reduced [NADPH--hemoprotein reductase] + heme b + 3 O2 <=> 3 oxidized [NADPH--hemoprotein reductase] + Fe(2+) + biliverdin IXalpha + CO + 3 H2O [generic compartment 1]. Genes: Hmox1 or Hmox2 or Hmox2-ps1. EC 1.14.14.18
- cholesterol 7alpha-monooxygenase: reduced [NADPH--hemoprotein reductase] + cholesterol + O2 <=> oxidized [NADPH--hemoprotein reductase] + 7alpha-hydroxycholesterol + H2O [generic compartment 1]. Genes: Cyp7a1. EC 1.14.14.23
- leukotriene-B4 20-monooxygenase: reduced [NADPH--hemoprotein reductase] + leukotriene B4 + O2 <=> oxidized [NADPH--hemoprotein reductase] + 20-hydroxy-leukotriene B4 + H2O [generic compartment 1]. Genes: Cyp4f-1 or Cyp4f4. EC 1.14.14.94
- procollagen-proline 3-dioxygenase: L-prolyl-[collagen] + 2-oxoglutarate + O2 <=> trans-3-hydroxy-L-prolyl-[collagen] + CO2 + succinate [generic compartment 1]. Genes: P3h1 or P3h2. EC 1.14.11.7
- 25/26-hydroxycholesterol 7alpha-hydroxylase: reduced [NADPH--hemoprotein reductase] + 25-hydroxycholesterol + O2 <=> oxidized [NADPH--hemoprotein reductase] + 7alpha,25-dihydroxycholesterol + H2O [generic compartment 1]. Genes: Cyp7b1. EC 1.14.14.29
- vitamin D3 24-hydroxylase: 2 reduced [adrenodoxin] + calcitriol + O2 <=> 2 oxidized [adrenodoxin] + calcitetrol + H2O [generic compartment 1]. Genes: Cyp24a1. EC 1.14.15.16
- vitamin D3 24-hydroxylase: 2 reduced [adrenodoxin] + calcidiol + O2 <=> 2 oxidized [adrenodoxin] + secalciferol + H2O [generic compartment 1]. Genes: Cyp24a1. EC 1.14.15.16
- vitamin D3 24-hydroxylase: 2 reduced [adrenodoxin] + calcitetrol + O2 <=> 2 oxidized [adrenodoxin] + (1S)-1,25-dihydroxy-24-oxocalciol + 2 H2O [generic compartment 1]. Genes: Cyp24a1. EC 1.14.15.16
- vitamin D3 24-hydroxylase: 2 reduced [adrenodoxin] + O2 + (1S)-1,25-dihydroxy-24-oxocalciol <=> 2 oxidized [adrenodoxin] + (1S)-1,23,25-trihydroxy-24-oxocalciol + H2O [generic compartment 1]. Genes: Cyp24a1. EC 1.14.15.16
- vitamin D3 24-hydroxylase: 2 reduced [adrenodoxin] + (1S)-1,23-dihydroxy-24,25,26,27-tetranorcalciol + O2 <=> 2 oxidized [adrenodoxin] + (1S)-1-hydroxy-23-oxo-24,25,26,27-tetranorcalciol + 2 H2O [generic compartment 1]. Genes: Cyp24a1. EC 1.14.15.16
- vitamin D3 24-hydroxylase: 2 reduced [adrenodoxin] + (1S)-1-hydroxy-23-oxo-24,25,26,27-tetranorcalciol + O2 <=> 2 oxidized [adrenodoxin] + calcitroate + H2O [generic compartment 1]. Genes: Cyp24a1. EC 1.14.15.16
- squalene monooxygenase: reduced [NADPH--hemoprotein reductase] + squalene + O2 <=> oxidized [NADPH--hemoprotein reductase] + (S)-2,3-epoxysqualene + H2O [generic compartment 1]. Genes: Sqle. EC 1.14.14.17
- sterol 14alpha-demethylase: 3 reduced [NADPH--hemoprotein reductase] + lanosterol + 3 O2 <=> 3 oxidized [NADPH--hemoprotein reductase] + formate + 4,4-dimethyl-5alpha-cholesta-8,14,24-trien-3beta-ol + 4 H2O [generic compartment 1]. Genes: Cyp51. EC 1.14.14.154
- DNA oxidative demethylase: a methylated nucleobase within DNA + 2-oxoglutarate + O2 <=> a nucleobase within DNA + formaldehyde + CO2 + succinate [generic compartment 1]. Genes: Alkbh3. EC 1.14.11.33
- cholestanetriol 26-monooxygenase: 6 reduced [adrenodoxin] + 5beta-cholestane-3alpha,7alpha,12alpha-triol + 3 O2 <=> 6 oxidized [adrenodoxin] + (25R)-3alpha,7alpha,12alpha-trihydroxy-5beta-cholestan-26-oate + 4 H2O [generic compartment 1]. Genes: Cyp27a1. EC 1.14.15.15
- cholesterol monooxygenase (side-chain-cleaving): 6 reduced [adrenodoxin] + cholesterol + 3 O2 <=> 6 oxidized [adrenodoxin] + pregnenolone + 4-methylpentanal + 4 H2O [generic compartment 1]. Genes: Cyp11a1. EC 1.14.15.6
- alkylglycerol monooxygenase: (6R)-L-erythro-5,6,7,8-tetrahydrobiopterin + 1-O-(1,2-saturated-alkyl)-sn-glycerol + O2 <=> a 1-(1-hydroxyalkyl)-sn-glycerol + (6R)-L-erythro-6,7-dihydrobiopterin + H2O [generic compartment 1]. Genes: Agmo. EC 1.14.16.5
- aromatase: 3 reduced [NADPH--hemoprotein reductase] + testosterone + 3 O2 <=> 3 oxidized [NADPH--hemoprotein reductase] + 17beta-estradiol + formate + 4 H2O [generic compartment 1]. Genes: Parpbp. EC 1.14.14.14
- aromatase: 3 reduced [NADPH--hemoprotein reductase] + androst-4-ene-3,17-dione + 3 O2 <=> 3 oxidized [NADPH--hemoprotein reductase] + estrone + formate + 4 H2O [generic compartment 1]. Genes: Parpbp. EC 1.14.14.14
- long-chain fatty acid omega-monooxygenase: reduced [NADPH--hemoprotein reductase] + an omega-methyl fatty acid + O2 <=> oxidized [NADPH--hemoprotein reductase] + an omega-hydroxy fatty acid + H2O [generic compartment 1]. Genes: Cyp2u1 or Cyp4a1 or Cyp4a2 or Cyp4a3. EC 1.14.14.80
- docosahexaenoic acid omega-hydroxylase: reduced [NADPH--hemoprotein reductase] + (4Z,7Z,10Z,13Z,16Z,19Z)-docosahexaenoate + O2 <=> oxidized [NADPH--hemoprotein reductase] + 22-hydroxy-(4Z,7Z,10Z,13Z,16Z,19Z)-docosahexaenoate + H2O [generic compartment 1]. Genes: Cyp4v3. EC 1.14.14.79
- long-chain fatty acid omega-monooxygenase: hexadecanoate + reduced [NADPH--hemoprotein reductase] + O2 <=> oxidized [NADPH--hemoprotein reductase] + 16-hydroxyhexadecanoate + H2O [generic compartment 1]. Genes: Cyp4a1 or Cyp4a2 or Cyp4v3. EC 1.14.14.80
- long-chain fatty acid omega-monooxygenase: reduced [NADPH--hemoprotein reductase] + (9Z)-octadecenoate + O2 <=> oxidized [NADPH--hemoprotein reductase] + 18-hydroxy-(9Z)-octadecenoate + H2O [generic compartment 1]. Genes: Cyp4a1. EC 1.14.14.80
- [histone H3]-dimethyl-L-lysine(36) demethylase: L-lysyl(36)-[histone H3] + 2 formaldehyde + 2 CO2 + 2 succinate <=> N(6),N(6)-dimethyl-L-lysyl(36)-[histone H3] + 2 2-oxoglutarate + 2 O2 [generic compartment 1]. Genes: Riox1. EC 1.14.11.27
- 24-hydroxycholesterol 7alpha-hydroxylase: reduced [NADPH--hemoprotein reductase] + (24S)-hydroxycholesterol + O2 <=> oxidized [NADPH--hemoprotein reductase] + (24S)-7alpha-dihydroxycholesterol + H2O [generic compartment 1]. Genes: Cyp7a1. EC 1.14.14.26
- steroid 17alpha-monooxygenase: reduced [NADPH--hemoprotein reductase] + progesterone + O2 <=> oxidized [NADPH--hemoprotein reductase] + 17alpha-hydroxyprogesterone + H2O [generic compartment 1]. Genes: Cyp17a1. EC 1.14.14.19
- sphingolipid C4-monooxygenase: 2 Fe(II)-[cytochrome b5] + an N-acylsphinganine + O2 <=> 2 Fe(III)-[cytochrome b5] + an N-acyl-(4R)-4-hydroxysphinganine + H2O [generic compartment 1]. Genes: Degs2. EC 1.14.18.5
- acyl-CoA (8-3)-desaturase: 2 Fe(II)-[cytochrome b5] + (8Z,11Z,14Z,17Z)-eicosatetraenoyl-CoA + O2 <=> 2 Fe(III)-[cytochrome b5] + (5Z,8Z,11Z,14Z,17Z)-eicosapentaenoyl-CoA + 2 H2O [generic compartment 1]. Genes: Fads1. EC 1.14.19.44
- acyl-CoA (8-3)-desaturase: 2 Fe(II)-[cytochrome b5] + (8Z,11Z,14Z)-eicosatrienoyl-CoA + O2 <=> 2 Fe(III)-[cytochrome b5] + (5Z,8Z,11Z,14Z)-eicosatetraenoyl-CoA + 2 H2O [generic compartment 1]. Genes: Fads1. EC 1.14.19.44
- sphingolipid 4-desaturase: 2 Fe(II)-[cytochrome b5] + an N-acylsphinganine + O2 <=> 2 Fe(III)-[cytochrome b5] + an N-acylsphing-4-enine + 2 H2O [generic compartment 1]. Genes: Degs1 or Degs2. EC 1.14.19.17
- Delta(7)-sterol 5(6)-desaturase: 2 Fe(II)-[cytochrome b5] + O2 + lathosterol <=> 2 Fe(III)-[cytochrome b5] + 7-dehydrocholesterol + 2 H2O [generic compartment 1]. Genes: Sc5d. EC 1.14.19.20
- acyl-CoA 6-desaturase: 2 Fe(II)-[cytochrome b5] + O2 + (9Z,12Z)-octadecadienoyl-CoA <=> 2 Fe(III)-[cytochrome b5] + (6Z,9Z,12Z)-octadecatrienoyl-CoA + 2 H2O [generic compartment 1]. Genes: Fads2. EC 1.14.19.3
- acyl-CoA 6-desaturase: 2 Fe(II)-[cytochrome b5] + (9Z,12Z,15Z)-octadecatrienoyl-CoA + O2 <=> 2 Fe(III)-[cytochrome b5] + (6Z,9Z,12Z,15Z)-octadecatetraenoyl-CoA + 2 H2O [generic compartment 1]. Genes: Fads2. EC 1.14.19.3
- hypoxia-inducible factor-proline dioxygenase: L-prolyl-[hypoxia-inducible factor alpha subunit] + 2-oxoglutarate + O2 <=> trans-4-hydroxy-L-prolyl-[hypoxia-inducible factor alpha subunit] + CO2 + succinate [generic compartment 1]. Genes: Egln1 or Egln2 or Egln3. EC 1.14.11.29
- calcidiol 1-monooxygenase: 2 reduced [adrenodoxin] + secalciferol + O2 <=> 2 oxidized [adrenodoxin] + calcitetrol + H2O [generic compartment 1]. Genes: Cyp27b1. EC 1.14.15.18
- mRNA N(1)-methyladenine demethylase: an adenosine in mRNA + formaldehyde + CO2 + succinate <=> an N(1)-methyladenosine in mRNA + 2-oxoglutarate + O2 [generic compartment 1]. Genes: Alkbh3. EC 1.14.11.54
- mRNA N(6)-methyladenine demethylase: an adenosine in mRNA + formaldehyde + CO2 + succinate <=> an N(6)-methyladenosine in mRNA + 2-oxoglutarate + O2 [generic compartment 1]. Genes: Alkbh5 or Fto. EC 1.14.11.53
- steroid 17alpha-monooxygenase: reduced [NADPH--hemoprotein reductase] + pregnenolone + O2 <=> oxidized [NADPH--hemoprotein reductase] + 17alpha-hydroxypregnenolone + H2O [generic compartment 1]. Genes: Cyp17a1. EC 1.14.14.19
- steroid 17alpha-monooxygenase: reduced [NADPH--hemoprotein reductase] + 17alpha-hydroxypregnenolone + O2 <=> oxidized [NADPH--hemoprotein reductase] + acetate + 3beta-hydroxyandrost-5-en-17-one + H2O [generic compartment 1]. Genes: Cyp17a1. EC 1.14.14.19, 1.14.14.32
- steroid 21-monooxygenase: reduced [NADPH--hemoprotein reductase] + progesterone + O2 <=> oxidized [NADPH--hemoprotein reductase] + 21-hydroxyprogesterone + H2O [generic compartment 1]. Genes: Cyp21a1. EC 1.14.14.16
- steroid 21-monooxygenase: reduced [NADPH--hemoprotein reductase] + 17alpha-hydroxyprogesterone + O2 <=> oxidized [NADPH--hemoprotein reductase] + 11-deoxycortisol + H2O [generic compartment 1]. Genes: Cyp21a1. EC 1.14.14.16
- 3-demethoxyubiquinol 3-hydroxylase: a 5-methoxy-2-methyl-3-(all-trans-polyprenyl)benzene-1,4-diol + AH2 + O2 <=> a 3-demethylubiquinol + A + H2O [generic compartment 1]. Genes: Coq7. EC 1.14.99.60
- F-actin monooxygenase: L-methionyl-[F-actin] + NADPH + O2 <=> L-methionyl-(R)-S-oxide-[F-actin] + NADP(+) + H2O [generic compartment 1]. Genes: Mical1 or Mical2. EC 1.14.13.225
- sterol 14alpha-demethylase: 3 reduced [NADPH--hemoprotein reductase] + a 14alpha-methyl steroid + 3 O2 <=> 3 oxidized [NADPH--hemoprotein reductase] + a Delta(14) steroid + formate + 4 H2O [generic compartment 1]. Genes: Cyp51. EC 1.14.14.154
- protein-L-histidine (3S)-3-hydroxylase: (3S)-3-hydroxy-L-histidyl-[protein] + CO2 + succinate <=> L-histidyl-[protein] + 2-oxoglutarate + O2 [generic compartment 1]. Genes: Riox1 or Riox2. EC 1.14.11.79
- Delta(7)-sterol 5(6)-desaturase: 2 Fe(II)-[cytochrome b5] + a Delta(7)-sterol + O2 <=> 2 Fe(III)-[cytochrome b5] + a Delta(5),Delta(7)-sterol + 2 H2O [generic compartment 1]. Genes: Sc5d. EC 1.14.19.20
- 4alpha-methylsterol monooxygenase: 6 Fe(II)-[cytochrome b5] + 4,4-dimethyl-5alpha-cholest-7-en-3beta-ol + 3 O2 <=> 6 Fe(III)-[cytochrome b5] + 4alpha-carboxy-4beta-methyl-5alpha-cholest-7-ene-3beta-ol + 4 H2O [generic compartment 1]. Genes: Msmo1. EC 1.14.18.9
- sphingolipid C4-monooxygenase: 2 Fe(II)-[cytochrome b5] + a dihydroceramide + O2 <=> 2 Fe(III)-[cytochrome b5] + a phytoceramide + H2O [generic compartment 1]. Genes: Degs2. EC 1.14.18.5
- [protein]-arginine 3-hydroxylase: L-arginyl-[protein] + 2-oxoglutarate + O2 <=> (3R)-3-hydroxy-L-arginyl-[protein] + CO2 + succinate [generic compartment 1]. Genes: Kdm8. EC 1.14.11.73
- [histone H3]-dimethyl-L-lysine(9) demethylase: N(6),N(6)-dimethyl-L-lysyl(9)-[histone H3] + 2 2-oxoglutarate + 2 O2 <=> L-lysyl(9)-[histone H3] + 2 formaldehyde + 2 CO2 + 2 succinate [generic compartment 1]. Genes: Hr or Kdm3a. EC 1.14.11.65
- [histone H3]-trimethyl-L-lysine(9) demethylase: N(6),N(6),N(6)-trimethyl-L-lysyl(9)-[histone H3] + 2 2-oxoglutarate + 2 O2 <=> N(6)-methyl-L-lysyl(9)-[histone H3] + 2 formaldehyde + 2 CO2 + 2 succinate [generic compartment 1]. Genes: Kdm4d. EC 1.14.11.66
- phytanoyl-CoA dioxygenase: phytanoyl-CoA(4-) + 2-oxoglutarate + 4 H(+) + O2 <=> 2-Hydroxyphytanoyl-CoA + CO2 + succinate [generic compartment 1]. Genes: Phyh. EC 1.14.11.18
- albendazole monooxygenase: albendazole S-oxide + NADP(+) + H2O <=> NADPH + H(+) + albendazole + O2 [generic compartment 1]. Genes: Fmo3. EC 1.14.13.32
- cholesterol 25-monooxygenase: AH2 + cholesterol + O2 <=> 25-hydroxycholesterol + A + H2O [generic compartment 1]. Genes: Ch25h. EC 1.14.99.38
- prostaglandin-endoperoxide synthase: AH2 + (5Z,8Z,11Z,14Z)-eicosatetraenoate + 2 O2 <=> A + prostaglandin H2 + H2O [generic compartment 1]. Genes: Ptgs1 or Ptgs2. EC 1.14.99.1
- nitric-oxide synthase (NADPH): 2 nitric oxide + 3 NADP(+) + 2 L-citrulline + 4 H2O <=> 3 NADPH + H(+) + 4 O2 + 2 L-arginine [generic compartment 1]. Genes: Nos1 or Nos2 or Nos3. EC 1.14.13.39
- flavin-containing monooxygenase: NADP(+) + taurine + H2O <=> NADPH + H(+) + hypotaurine + O2 [generic compartment 1]. Genes: Fmo1 or Fmo3. EC 1.14.13.8
- flavin-containing monooxygenase: NADP(+) + trans-(S)-nicotine N(1')-oxide + H2O <=> (S)-nicotine + NADPH + O2 [generic compartment 1]. Genes: Fmo3. EC 1.14.13.8
- steroid 17alpha-monooxygenase: reduced [NADPH--hemoprotein reductase] + a C21-steroid + O2 <=> oxidized [NADPH--hemoprotein reductase] + a 17alpha-hydroxy-C21-steroid + H2O [generic compartment 1]. Genes: Cyp17a1. EC 1.14.14.19
- flavin-containing monooxygenase: NADH + H(+) + hypotaurine + O2 <=> NAD(+) + taurine + H2O [generic compartment 1]. Genes: Fmo1. EC 1.14.13.8
